A KEGG organism pathway
Organism: Akanthomyces muscarius (Eukaryotes > Fungi > Ascomycetes > Sordariomycetes)
Projected from a reference pathway through KEGG orthologs, so not all of it need apply to this organism.

[Reactions]
* Globotriaosylceramide => Lactosylceramide. H2O + Globotriaosylceramide <=> D-Galactose + Lactosylceramide (R05961, EC 3.2.1.22). Catalysed by alpha-galactosidase: LMH87_001228, LMH87_002162, LMH87_005690, LMH87_009304, LMH87_010952, LMH87_011107.
* Globoside => Globotriaosylceramide. H2O + Globoside <=> N-Acetyl-D-galactosamine + Globotriaosylceramide (R05963, EC 3.2.1.52). Catalysed by hexosaminidase: LMH87_001338, LMH87_007836, LMH87_007915, LMH87_007924, LMH87_009265, LMH87_010631, LMH87_011369.

Name of this pathway: Glycosphingolipid biosynthesis - globo and isoglobo series - Akanthomyces muscarius
KEGG pathway amus00603
Class: Metabolism > Glycan biosynthesis and metabolism
